Menaquinone biosynthesis in Sporomusa ovata

Class: Quinol/quinone metabolism. Proteins placed by automatic annotation (unreviewed entries).

Member: aminodeoxyfutalosine synthase (EC 2.5.1.120). Genes: mqnE (SpAn4DRAFT_3731, A0A0U1KX68)
  3-[(1-carboxyvinyl)-oxy]benzoate + S-adenosyl-L-methionine + H2O = 6-amino-6-deoxyfutalosine + hydrogencarbonate + L-methionine + H(+) [RHEA:33075]
Member: cyclic dehypoxanthinyl futalosine synthase (EC 1.21.98.1). Genes: mqnC (SpAn4DRAFT_3729, A0A0U1KY52)
  dehypoxanthine futalosine + S-adenosyl-L-methionine = cyclic dehypoxanthinylfutalosinate + 5'-deoxyadenosine + L-methionine + H(+) [RHEA:33083]
Member: chorismate dehydratase (EC 4.2.1.151). Genes: mqnA (SpAn4DRAFT_3730, A0A0U1KYX2)
  chorismate = 3-[(1-carboxyvinyl)-oxy]benzoate + H2O [RHEA:40051]
